# Slc6a16
Organism: Mus musculus (translated from human by orthology)
Identifier: A0A1L1SR47

Regulation collected from pathway and interaction resources:
E2f4 (Transcription factor E2F4) regulates transcription of Slc6a16 [HTRIdb; PMID 17531812]